IMP biosynthesis via salvage pathway in Nocardia cerradoensis

Class: Purine metabolism. Proteins placed by automatic annotation (unreviewed entries).

Sub-pathway: IMP from hypoxanthine
Step 1 of 1: hypoxanthine phosphoribosyltransferase (EC 2.4.2.8). Genes: hpt (B7C42_03187, A0A231H6C0)
  GMP + diphosphate = guanine + 5-phospho-alpha-D-ribose 1-diphosphate [RHEA:25424]
  IMP + diphosphate = hypoxanthine + 5-phospho-alpha-D-ribose 1-diphosphate [RHEA:17973]
